Organism: Candidatus Methylospira mobilis Shm1, genome GCF_009498235.1 (Gammaproteobacteria); 6 of 9 orthologous groups of one pathway present.

- NadB, Aspartate oxidase (COG0029; EC 1.4.3.16): F6R98_RS10045 (WP_153248894.1, 544 aa)
  L-aspartate + O2 = iminosuccinate + H2O2
- NadA, Quinolinate synthase (COG0379; EC 2.5.1.72): F6R98_RS08525 (WP_153248654.1, 366 aa)
  iminosuccinate + dihydroxyacetone phosphate = quinolinate + phosphate + 2 H2O + H(+)
- NadC, Nicotinate-nucleotide pyrophosphorylase (COG0157; EC 2.4.2.19): F6R98_RS01370 (WP_153247417.1, 282 aa)
  nicotinate beta-D-ribonucleotide + CO2 + diphosphate = quinolinate + 5-phospho-alpha-D-ribose 1-diphosphate + 2 H(+)
- NadD, Nicotinate mononucleotide adenylyltransferase (COG1057; EC 2.7.7.18): F6R98_RS06350 (WP_153248270.1, 213 aa)
  nicotinate beta-D-ribonucleotide + ATP + H(+) = deamido-NAD(+) + diphosphate
- NadE, NAD+ synthase (COG0171; EC 6.3.1.5): F6R98_RS00855 (WP_153247325.1, 538 aa)
  deamido-NAD(+) + NH4(+) + ATP = AMP + diphosphate + NAD(+) + H(+)
- PncC, Nicotinamide mononucleotide deamidase (COG1546; EC 3.5.1.42): F6R98_RS18495 (WP_228124958.1, 166 aa)
  beta-nicotinamide D-ribonucleotide + H2O = nicotinate beta-D-ribonucleotide + NH4(+)
Not found in this genome: PncB (COG1488), NadR (COG1056), NadR3 (COG3172)

Pathway or system: NAD biosynthesis.
